Pathway: Fatty acid degradation - Limulus polyphemus (Atlantic horseshoe crab)
KEGG pathway lpol00071
Organism: Limulus polyphemus (Atlantic horseshoe crab) (Eukaryotes > Animals > other Arthropods > Chelicerates)
Derived from the reference map by orthology, which does not show that the pathway is active here.
Class: Metabolism > Lipid metabolism

beta-Oxidation (module M00087, complete in this genome)
Step 1: Palmitoyl-CoA => trans-Hexadec-2-enoyl-CoA. Palmitoyl-CoA + FAD <=> trans-Hexadec-2-enoyl-CoA + FADH2 (R01279, EC 1.3.3.6, 1.3.8.7, 1.3.8.9). Catalysed by acyl-CoA oxidase: ACOX1 (106463048); acyl-CoA dehydrogenase: 106464782, 106471730; very long chain acyl-CoA dehydrogenase: Acadvl (106465874).
Step 2: trans-Hexadec-2-enoyl-CoA <=> (S)-3-Hydroxyhexadecanoyl-CoA. (S)-3-Hydroxyhexadecanoyl-CoA <=> trans-Hexadec-2-enoyl-CoA + H2O (R04738, EC 4.2.1.17). Catalysed by enoyl-CoA hydratase: 106464486; enoyl-CoA hydratase / long-chain 3-hydroxyacyl-CoA dehydrogenase: Mtpalpha (106465418).
Step 3: (S)-3-Hydroxyhexadecanoyl-CoA <=> 3-Oxopalmitoyl-CoA. (S)-3-Hydroxyhexadecanoyl-CoA + NAD+ <=> 3-Oxopalmitoyl-CoA + NADH + H+ (R04737, EC 1.1.1.211, 1.1.1.35). Catalysed by 3-hydroxyacyl-CoA dehydrogenase: 106464795; enoyl-CoA hydratase / long-chain 3-hydroxyacyl-CoA dehydrogenase: Mtpalpha.
Step 4: 3-Oxopalmitoyl-CoA <=> Tetradecanoyl-CoA + Acetyl-CoA. Tetradecanoyl-CoA + Acetyl-CoA <=> CoA + 3-Oxopalmitoyl-CoA (R03991, EC 2.3.1.16). Catalysed by acetyl-CoA acyltransferase 2: yip2 (106471585); acetyl-CoA acyltransferase: Mtpbeta (106465415).
Step 5: Tetradecanoyl-CoA => trans-Tetradec-2-enoyl-CoA. Tetradecanoyl-CoA + FAD <=> trans-Tetradec-2-enoyl-CoA + FADH2 (R03990, EC 1.3.3.6, 1.3.8.7, 1.3.8.9). Catalysed by acyl-CoA oxidase: ACOX1; acyl-CoA dehydrogenase: 106464782, 106471730; very long chain acyl-CoA dehydrogenase: Acadvl.
Step 6: trans-Tetradec-2-enoyl-CoA <=> (S)-3-Hydroxytetradecanoyl-CoA. (S)-3-Hydroxytetradecanoyl-CoA <=> trans-Tetradec-2-enoyl-CoA + H2O (R04740, EC 4.2.1.17). Catalysed by enoyl-CoA hydratase: 106464486; enoyl-CoA hydratase / long-chain 3-hydroxyacyl-CoA dehydrogenase: Mtpalpha.
Step 7: (S)-3-Hydroxytetradecanoyl-CoA <=> 3-Oxotetradecanoyl-CoA. (S)-3-Hydroxytetradecanoyl-CoA + NAD+ <=> 3-Oxotetradecanoyl-CoA + NADH (R04739, EC 1.1.1.211, 1.1.1.35). Catalysed by 3-hydroxyacyl-CoA dehydrogenase: 106464795; enoyl-CoA hydratase / long-chain 3-hydroxyacyl-CoA dehydrogenase: Mtpalpha.
Step 8: 3-Oxotetradecanoyl-CoA <=> Lauroyl-CoA + Acetyl-CoA. Lauroyl-CoA + Acetyl-CoA <=> CoA + 3-Oxotetradecanoyl-CoA (R03858, EC 2.3.1.16). Catalysed by acetyl-CoA acyltransferase 2: yip2; acetyl-CoA acyltransferase: Mtpbeta.
Step 9: Lauroyl-CoA => 2-trans-Dodecenoyl-CoA. Lauroyl-CoA + FAD <=> 2-trans-Dodecenoyl-CoA + FADH2 (R03857, EC 1.3.3.6, 1.3.8.7). Catalysed by acyl-CoA oxidase: ACOX1; acyl-CoA dehydrogenase: 106464782, 106471730.
Step 10: 2-trans-Dodecenoyl-CoA <=> (S)-3-Hydroxydodecanoyl-CoA. (S)-3-Hydroxydodecanoyl-CoA <=> 2-trans-Dodecenoyl-CoA + H2O (R04170, EC 4.2.1.17). Catalysed by enoyl-CoA hydratase: 106464486; enoyl-CoA hydratase / long-chain 3-hydroxyacyl-CoA dehydrogenase: Mtpalpha.
Step 11: (S)-3-Hydroxydodecanoyl-CoA <=> 3-Oxododecanoyl-CoA. (S)-3-Hydroxydodecanoyl-CoA + NAD+ <=> 3-Oxododecanoyl-CoA + NADH + H+ (R04741, EC 1.1.1.211, 1.1.1.35). Catalysed by 3-hydroxyacyl-CoA dehydrogenase: 106464795; enoyl-CoA hydratase / long-chain 3-hydroxyacyl-CoA dehydrogenase: Mtpalpha.
Step 12: 3-Oxododecanoyl-CoA <=> Decanoyl-CoA + Acetyl-CoA. Decanoyl-CoA + Acetyl-CoA <=> CoA + 3-Oxododecanoyl-CoA (R04742, EC 2.3.1.16). Catalysed by acetyl-CoA acyltransferase 2: yip2; acetyl-CoA acyltransferase: Mtpbeta.
Step 13: Decanoyl-CoA => trans-Dec-2-enoyl-CoA. Decanoyl-CoA + FAD <=> trans-Dec-2-enoyl-CoA + FADH2 (R04754, EC 1.3.3.6, 1.3.8.7). Catalysed by acyl-CoA oxidase: ACOX1; acyl-CoA dehydrogenase: 106464782, 106471730.
Step 14: trans-Dec-2-enoyl-CoA <=> (S)-Hydroxydecanoyl-CoA. (S)-Hydroxydecanoyl-CoA <=> trans-Dec-2-enoyl-CoA + H2O (R04744, EC 4.2.1.17). Catalysed by enoyl-CoA hydratase: 106464486; enoyl-CoA hydratase / long-chain 3-hydroxyacyl-CoA dehydrogenase: Mtpalpha.
Step 15: (S)-Hydroxydecanoyl-CoA <=> 3-Oxodecanoyl-CoA. (S)-Hydroxydecanoyl-CoA + NAD+ <=> 3-Oxodecanoyl-CoA + NADH + H+ (R04743, EC 1.1.1.211, 1.1.1.35). Catalysed by 3-hydroxyacyl-CoA dehydrogenase: 106464795; enoyl-CoA hydratase / long-chain 3-hydroxyacyl-CoA dehydrogenase: Mtpalpha.
Step 16: 3-Oxodecanoyl-CoA <=> Octanoyl-CoA + Acetyl-CoA. Octanoyl-CoA + Acetyl-CoA <=> CoA + 3-Oxodecanoyl-CoA (R03778, EC 2.3.1.16). Catalysed by acetyl-CoA acyltransferase 2: yip2; acetyl-CoA acyltransferase: Mtpbeta.
Step 17: Octanoyl-CoA => trans-Oct-2-enoyl-CoA. Octanoyl-CoA + FAD <=> trans-Oct-2-enoyl-CoA + FADH2 (R03777, EC 1.3.3.6, 1.3.8.7). Catalysed by acyl-CoA oxidase: ACOX1; acyl-CoA dehydrogenase: 106464782, 106471730.
Step 18: trans-Oct-2-enoyl-CoA <=> (S)-3-Hydroxyoctanoyl-CoA. (S)-3-Hydroxyoctanoyl-CoA <=> trans-Oct-2-enoyl-CoA + H2O (R04746, EC 4.2.1.17). Catalysed by enoyl-CoA hydratase: 106464486; enoyl-CoA hydratase / long-chain 3-hydroxyacyl-CoA dehydrogenase: Mtpalpha.
Step 19: (S)-3-Hydroxyoctanoyl-CoA <=> 3-Oxooctanoyl-CoA. (S)-3-Hydroxyoctanoyl-CoA + NAD+ <=> 3-Oxooctanoyl-CoA + NADH + H+ (R04745, EC 1.1.1.211, 1.1.1.35). Catalysed by 3-hydroxyacyl-CoA dehydrogenase: 106464795; enoyl-CoA hydratase / long-chain 3-hydroxyacyl-CoA dehydrogenase: Mtpalpha.
Step 20: 3-Oxooctanoyl-CoA <=> Hexanoyl-CoA + Acetyl-CoA. Hexanoyl-CoA + Acetyl-CoA <=> CoA + 3-Oxooctanoyl-CoA (R04747, EC 2.3.1.16). Catalysed by acetyl-CoA acyltransferase 2: yip2; acetyl-CoA acyltransferase: Mtpbeta.
Step 21: Hexanoyl-CoA => trans-Hex-2-enoyl-CoA. Hexanoyl-CoA + FAD <=> trans-Hex-2-enoyl-CoA + FADH2 (R04751, EC 1.3.3.6, 1.3.8.1, 1.3.8.7). Catalysed by acyl-CoA oxidase: ACOX1; butyryl-CoA dehydrogenase: 106474337; acyl-CoA dehydrogenase: 106464782, 106471730.
Step 22: trans-Hex-2-enoyl-CoA <=> (S)-Hydroxyhexanoyl-CoA. (S)-Hydroxyhexanoyl-CoA <=> trans-Hex-2-enoyl-CoA + H2O (R04749, EC 4.2.1.17). Catalysed by enoyl-CoA hydratase: 106464486; enoyl-CoA hydratase / long-chain 3-hydroxyacyl-CoA dehydrogenase: Mtpalpha.
Step 23: (S)-Hydroxyhexanoyl-CoA <=> 3-Oxohexanoyl-CoA. (S)-Hydroxyhexanoyl-CoA + NAD+ <=> 3-Oxohexanoyl-CoA + NADH + H+ (R04748, EC 1.1.1.211, 1.1.1.35). Catalysed by 3-hydroxyacyl-CoA dehydrogenase: 106464795; enoyl-CoA hydratase / long-chain 3-hydroxyacyl-CoA dehydrogenase: Mtpalpha.
Step 24: 3-Oxohexanoyl-CoA <=> Butanoyl-CoA + Acetyl-CoA. Acetyl-CoA + Butanoyl-CoA <=> CoA + 3-Oxohexanoyl-CoA (R01177, EC 2.3.1.16, 2.3.1.9). Catalysed by acetyl-CoA C-acetyltransferase: 106461099, 106467774, 106470207; acetyl-CoA acyltransferase 2: yip2; acetyl-CoA acyltransferase: Mtpbeta.
Step 25: Butanoyl-CoA => Crotonoyl-CoA. Butanoyl-CoA + FAD <=> FADH2 + Crotonoyl-CoA (R01175, EC 1.3.3.6, 1.3.8.1, 1.3.8.7). Catalysed by acyl-CoA oxidase: ACOX1; butyryl-CoA dehydrogenase: 106474337; acyl-CoA dehydrogenase: 106464782, 106471730.
Step 26: Crotonoyl-CoA <=> (S)-3-Hydroxybutanoyl-CoA. (S)-3-Hydroxybutanoyl-CoA <=> Crotonoyl-CoA + H2O (R03026, EC 4.2.1.17). Catalysed by enoyl-CoA hydratase: 106464486; enoyl-CoA hydratase / long-chain 3-hydroxyacyl-CoA dehydrogenase: Mtpalpha.
Step 27: (S)-3-Hydroxybutanoyl-CoA <=> Acetoacetyl-CoA. (S)-3-Hydroxybutanoyl-CoA + NAD+ <=> Acetoacetyl-CoA + NADH + H+ (R01975, EC 1.1.1.35). Catalysed by 3-hydroxyacyl-CoA dehydrogenase: 106464795.
Step 28: Acetoacetyl-CoA <=> Acetyl-CoA. 2 Acetyl-CoA <=> CoA + Acetoacetyl-CoA (R00238, EC 2.3.1.16, 2.3.1.9). Catalysed by acetyl-CoA C-acetyltransferase: 106461099, 106467774, 106470207; acetyl-CoA acyltransferase 2: yip2; acetyl-CoA acyltransferase: Mtpbeta.

Further reactions
  Hexadecanoic acid <=> Palmitoyl-CoA. ATP + Hexadecanoic acid + CoA <=> AMP + Palmitoyl-CoA + Diphosphate (R01280, EC 6.2.1.3). Catalysed by long-chain-fatty-acid---CoA ligase: 106471387, 106474355, 106474898.
  L-Palmitoylcarnitine => Palmitoyl-CoA. Palmitoyl-CoA + L-Carnitine <=> CoA + L-Palmitoylcarnitine (R01923, EC 2.3.1.21). Catalysed by carnitine O-palmitoyltransferase 1, liver isoform: 106458432, whd (106464549), 106469338.
  Glutaryl-CoA => Crotonoyl-CoA. Glutaryl-CoA + FAD <=> FADH2 + Crotonoyl-CoA + CO2 (R02487, EC 1.3.8.6). Catalysed by glutaryl-CoA dehydrogenase: 106457462.
  cis,cis-3,6-Dodecadienoyl-CoA <=> trans,cis-Lauro-2,6-dienoyl-CoA (R04756, EC 5.3.3.8). Catalysed by Delta3-Delta2-enoyl-CoA isomerase: 106466572; Delta3-Delta2-enoyl-CoA isomerase: 106468558, 106475037.
  Primary alcohol <=> Aldehyde. Primary alcohol + NAD+ <=> Aldehyde + NADH + H+ (R00623, EC 1.1.1.1). Catalysed by S-(hydroxymethyl)glutathione dehydrogenase / alcohol dehydrogenase: Fdh (106459688), 106460142, 106463362, 106464329.
  Aldehyde <=> Fatty acid. Aldehyde + NAD+ + H2O <=> Fatty acid + NADH + H+ (R00631, EC 1.2.1.3). Catalysed by aldehyde dehydrogenase (NAD+): 106461066, 106468487, 106477771; aldehyde dehydrogenase family 9 member A1: 106468030; aldehyde dehydrogenase family 7 member A1: Aldh7A1 (106464638).
  Fatty acid => omega-Hydroxy fatty acid. Fatty acid + Oxygen + [Reduced NADPH---hemoprotein reductase] <=> omega-Hydroxy fatty acid + [Oxidized NADPH---hemoprotein reductase] + H2O (R01348, EC 1.14.14.80). Catalysed by long-chain fatty acid omega-monooxygenase: 106459165, 106475619.

Modules complete in this genome
  beta-Oxidation, acyl-CoA synthesis (M00086)
  beta-Oxidation (M00087)
